Propanoate metabolism - Chiloscyllium plagiosum (whitespotted bambooshark)
KEGG pathway cpla00640
Organism: Chiloscyllium plagiosum (whitespotted bambooshark) (Eukaryotes > Animals > other Vertebrates > Cartilaginous fishes)
The steps and any description are KEGG's general ones. This genome's genes are matched to them by orthology.
Class: Metabolism > Carbohydrate metabolism

[Propanoyl-CoA metabolism, propanoyl-CoA => succinyl-CoA (module M00741, complete in this genome)]
(1) Propanoyl-CoA => (S)-Methylmalonyl-CoA. ATP + Propanoyl-CoA + HCO3- <=> ADP + Orthophosphate + (S)-Methylmalonyl-CoA (R01859, EC 6.4.1.3). Catalysed by propionyl-CoA carboxylase alpha subunit: pcca (122550493); propionyl-CoA carboxylase beta subunit: pccb (122555798).
(2) (S)-Methylmalonyl-CoA <=> (R)-Methylmalonyl-CoA. (R)-Methylmalonyl-CoA <=> (S)-Methylmalonyl-CoA (R02765, EC 5.1.99.1). Catalysed by methylmalonyl-CoA/ethylmalonyl-CoA epimerase: mcee (122562990).
(3) (R)-Methylmalonyl-CoA <=> Succinyl-CoA (R00833, EC 5.4.99.2). Catalysed by methylmalonyl-CoA mutase: mmut (122548688).

[Malonate semialdehyde pathway, propanoyl-CoA => acetyl-CoA (module M00013, partly present)]
(1) Propanoyl-CoA <=> Propenoyl-CoA. Electron-transferring flavoprotein + Propanoyl-CoA <=> Reduced electron-transferring flavoprotein + Propenoyl-CoA (R04432, EC 1.3.8.1). Catalysed by butyryl-CoA dehydrogenase: acads (122562770). Alternatively: Propanoyl-CoA + Oxygen <=> Propenoyl-CoA + Hydrogen peroxide (R12356, EC 1.3.3.6). Catalysed by acyl-CoA oxidase: acox3 (122554141), acox1 (122561979).
(2) Propenoyl-CoA <=> 3-Hydroxypropionyl-CoA. 3-Hydroxypropionyl-CoA <=> Propenoyl-CoA + H2O (R03045, EC 4.2.1.17). Catalysed by enoyl-CoA hydratase: echs1 (122541833); enoyl-CoA hydratase / long-chain 3-hydroxyacyl-CoA dehydrogenase: hadhaa (122540281).
(3) 3-Hydroxypropionyl-CoA => 3-Hydroxypropanoate. 3-Hydroxypropanoate + CoA <=> 3-Hydroxypropionyl-CoA + H2O (R03158, EC 3.1.2.4). Catalysed by 3-hydroxyisobutyryl-CoA hydrolase: hibch (122551248).
(4) 3-Hydroxypropanoate <=> 3-Oxopropanoate. Reaction R01608. No gene is listed for this step.
(5) 3-Oxopropanoate => Acetyl-CoA. 3-Oxopropanoate + CoA + NAD+ <=> Acetyl-CoA + CO2 + NADH + H+ (R00705, EC 1.2.1.18, 1.2.1.27). Catalysed by malonate-semialdehyde dehydrogenase (acetylating) / methylmalonate-semialdehyde dehydrogenase: aldh6a1 (122548285). Alternatively: 3-Oxopropanoate + CoA + NADP+ <=> Acetyl-CoA + CO2 + NADPH + H+ (R00706, EC 1.2.1.18). Catalysed by malonate-semialdehyde dehydrogenase (acetylating) / methylmalonate-semialdehyde dehydrogenase: aldh6a1.

[Further reactions]
Propanoyl-CoA <=> Propionyladenylate. Propionyladenylate + CoA <=> AMP + Propanoyl-CoA (R00926, EC 6.2.1.1, 6.2.1.17). Catalysed by acetyl-CoA synthetase: acss2l (122548876), acss1 (122553018), 122553388, acss2 (122560176); propionyl-CoA synthetase: acss3 (122559731).
Propionyladenylate <=> Propanoate. ATP + Propanoate <=> Diphosphate + Propionyladenylate (R01354, EC 6.2.1.1, 6.2.1.17). Catalysed by acetyl-CoA synthetase: acss2l, acss1, 122553388, acss2; propionyl-CoA synthetase: acss3.
Thiamin diphosphate + 2-Oxobutanoate => 2-(alpha-Hydroxypropyl)thiamine diphosphate. 2-Oxobutanoate + Thiamin diphosphate <=> 2-(alpha-Hydroxypropyl)thiamine diphosphate + CO2 (R10996, EC 1.2.4.4). Catalysed by 2-oxoisovalerate dehydrogenase E1 component subunit alpha: bckdha (122542845); 2-oxoisovalerate dehydrogenase E1 component subunit beta: bckdhb (122548384).
2-(alpha-Hydroxypropyl)thiamine diphosphate + Enzyme N6-(lipoyl)lysine <=> Enzyme N6-(S-propyldihydrolipoyl)lysine + Thiamin diphosphate (R10997, EC 1.2.4.4). Catalysed by 2-oxoisovalerate dehydrogenase E1 component subunit alpha: bckdha; 2-oxoisovalerate dehydrogenase E1 component subunit beta: bckdhb.
Enzyme N6-(S-propyldihydrolipoyl)lysine => Enzyme N6-(dihydrolipoyl)lysine + Propanoyl-CoA. Propanoyl-CoA + Enzyme N6-(dihydrolipoyl)lysine <=> CoA + Enzyme N6-(S-propyldihydrolipoyl)lysine (R10998, EC 2.3.1.168). Catalysed by 2-oxoisovalerate dehydrogenase E2 component (dihydrolipoyl transacylase): dbt (122554527).
Enzyme N6-(dihydrolipoyl)lysine => Enzyme N6-(lipoyl)lysine. Enzyme N6-(dihydrolipoyl)lysine + NAD+ <=> Enzyme N6-(lipoyl)lysine + NADH + H+ (R07618, EC 1.8.1.4). Catalysed by dihydrolipoyl dehydrogenase: dld (122563780).
beta-Alanine <=> 3-Oxopropanoate. beta-Alanine + 2-Oxoglutarate <=> 3-Oxopropanoate + L-Glutamate (R00908, EC 2.6.1.19). Catalysed by 4-aminobutyrate aminotransferase / (S)-3-amino-2-methylpropionate transaminase: abat (122560679).
Acetyl-CoA => Malonyl-CoA. ATP + Acetyl-CoA + HCO3- <=> ADP + Orthophosphate + Malonyl-CoA (R00742, EC 6.4.1.2). Catalysed by acetyl-CoA carboxylase / biotin carboxylase 2: acacb (122562396); acetyl-CoA carboxylase / biotin carboxylase 1: acaca (122564020).
Malonyl-CoA => Acetyl-CoA. Malonyl-CoA <=> Acetyl-CoA + CO2 (R00233, EC 4.1.1.9). Catalysed by malonyl-CoA decarboxylase: mlycd (122558717).
(S)-Methylmalonyl-CoA => Propanoyl-CoA. (S)-Methylmalonyl-CoA <=> Propanoyl-CoA + CO2 (R00923, EC 4.1.1.-). Catalysed by ethylmalonyl-CoA/methylmalonyl-CoA decarboxylase: echdc1 (122544525).
(S)-Methylmalonate semialdehyde => Propanoyl-CoA. (S)-Methylmalonate semialdehyde + CoA + NAD+ <=> Propanoyl-CoA + CO2 + NADH + H+ (R00935, EC 1.2.1.27). Catalysed by malonate-semialdehyde dehydrogenase (acetylating) / methylmalonate-semialdehyde dehydrogenase: aldh6a1.
Succinate <=> Succinyl-CoA. GTP + Succinate + CoA <=> GDP + Orthophosphate + Succinyl-CoA (R00432, EC 6.2.1.4). Catalysed by succinyl-CoA synthetase alpha subunit: suclg1 (122554286); succinyl-CoA synthetase beta subunit: 122554937, 122557126, suclg2 (122559071).
2-Hydroxybutanoic acid <=> 2-Oxobutanoate. 2-Hydroxybutanoic acid + NAD+ <=> 2-Oxobutanoate + NADH + H+ (R01000, EC 1.1.1.27). Catalysed by L-lactate dehydrogenase: 122557617, ldha (122557897), ldhba (122561594).

[Modules complete in this genome]
Propanoyl-CoA metabolism, propanoyl-CoA => succinyl-CoA (M00741)
